# Thiamine Pyrophosphate Biosynthesis (SMP0472104)

Organism: [Clostridium] innocuum 2959
Category: Metabolite Pathway / Metabolic
Propagated by homology from SMP0002042

## Description
The biosynthesis of thiamin begins with a PRPP being degraded by reacting with a water molecule and an L-glutamine through a amidophosphoribosyl transferase resulting in the release of an L-glutamate, a diphosphate and a 5-phospho-beta-d-ribosylamine(PRA). The latter compound, PRA, is further degrade through a phosphoribosylamine glycine ligase by reacting with a glycine and an ATP. This reaction results in the release of a hydrogen ion, an ADP, a phosphate and a N1-(5-phospho-beta-d-ribosyl)glycinamide(GAR). GAR can be metabolized by two different phosphoribosylglycinamide formyltransferase. GAR reacts with a N10-formyl tetrahydrofolate, in this case 10-formyl-tetrahydrofolate mono-L-glutamate, through a phosphoribosylglycinamide formyltransferase 1 resulting in the release of a hydroge ion, a tetrahydrofolate and a N2-formyl-N1-(5-phospho-Beta-D-ribosyl)glycinamide(FGAR). On the other hand, GAR can react with a formate and an ATP molecule through a phosphoribosylglycinamide formyltransferase 2 resulting in a release of a ADP, a phosphate, a hydrogen ion and a FGAR. The FGAR compound gets degraded by interacting with a water molecule, an L-glutamine and an ATP molecule thorugh a phosphoribosylformylglycinamide synthase resulting in the release of a L-glutamate, a phosphate, an ADP molecule, a hydrogen ion and a 2-(formamido)-N1-(5-phopho-Beta-D-ribosyl)acetamidine (FGAM). This compound is further degraded by reacting with an ATP molecule through a phosphoribosylformylglycinamide cyclo-ligase resulting in the release of a phosphate, an ADP, a hydrogen ion and a 5-amino-1-(5-phospho-beta-d-ribosyl)imidazole (AIR). The AIR molecule is degraded by reacting with a S-adenosyl-L-methionine through a HMP-P synthase resulting in the release of 3 hydrogen ions, a carbon monoxide, a formate molecule, L-methionine, 5'-deoxyadenosine and 4- amino-2-methyl-5-phophomethylpyrimidine (HMP-P). This resulting compound is phosphorylated thorugh a ATP driven phosphohydroxymethylpyrimidine kinase resulting in the release of an ADP and 4-amino-2-methyl-5-diphosphomethylpyrimidine (HMP-PP). The resulting compound interacts with a thiazole tautomer and 2 hydrogen ion through a Thiamine phosphate synthase resulting in the release of a pyrophosphate, a carbon dioxide molecule and Thiamin phosphate. This compound is phosphorylated through an ATP driven thiamin monophosphate kinase resulting in a release of an ADP and a thiamin diphosphate.

## Compounds and other labels in the diagram
10-formyl-tetrahydrofolate mono-L-glutamate; 2-((2R,5Z)-2-Carboxy-4-methylthiazol-5(2H)-ylidene)ethyl phosphate; 2-(Formamido)-N1-(5-phospho-D-ribosyl)acetamidine; 4-amino-2-methyl-5-diphosphomethylpyrimidine; 4-amino-2-methyl-5-phosphomethylpyrimidine; 5'-Deoxyadenosine; 5'-Phosphoribosyl-N-formylglycinamide; 5-Aminoimidazole ribonucleotide; 5-Phosphoribosylamine; amidophosphoribosyltransferase; Carbon monoxide; D-Glutamine; Formic acid; Glycine; L-Glutamic acid; L-Glutamine; L-Methionine; Magnesium; N1-(5-phospho-β-D-ribosyl)glycinamide; NADH; NADPH; Phosphoribosyl pyrophosphate; Potassium; S-Adenosylmethionine; tetrahydropteroyl mono-L-glutamate; Thiamine monophosphate; Thiamine pyrophosphate

## Reactions among these elements
1. 5-Phosphoribosylamine + Pyrophosphate + L-Glutamic acid <=> L-Glutamine + Phosphoribosyl pyrophosphate + Water; catalyst: Amidophosphoribosyltransferase, amidophosphoribosyl transferase